Organism: Rattus norvegicus (translated from human by orthology)
Evidence: text mining, prediction, high-throughput screens or automatic expansion of pathway diagrams; not curated as such by hand

Text-mined or predicted regulation:
App (Amyloid-beta precursor protein) acts on [this gene product] [REACH, Sparser; PMID 27557632, 28603208]
Gsk3b acts on [this gene product] [NetworKIN, REACH; PMID 17570479, 23634231]
Hmgb1 acts on [this gene product] [REACH, Sparser; PMID 27557632, 28603208]
Hmgb1-ps34 acts on [this gene product] [REACH, Sparser; PMID 27557632, 28603208]
LOC108349532 acts on [this gene product] [REACH, Sparser; PMID 27557632, 28603208]
LOC134483981 acts on [this gene product] [REACH, Sparser; PMID 27557632, 28603208]
A0A8I5ZWQ0 acts on [this gene product] [REACH, RLIMS-P; PMID 21448919]
A6J802 acts on [this gene product] [REACH; PMID 27557632]
A6JJS2 acts on [this gene product] [NetworKIN; PMID 17570479]
Ca1 (Carbonic anhydrase 1) acts on [this gene product] [REACH; PMID 20074623]
Cdk1 (Cyclin-dependent kinase 1) acts on [this gene product] [NetworKIN; PMID 17570479]
Cdk5 (Cyclin-dependent kinase 5) acts on [this gene product] [REACH, Sparser; PMID 24658276]
Egf acts on [this gene product] [BEL-Large-Corpus; PMID 17081983]
Kng1 acts on [this gene product] [REACH, RLIMS-P; PMID 21448919]
Mapk12 (Mitogen-activated protein kinase 12) acts on [this gene product] [REACH, Sparser; PMID 27557632]
Rhoa (Transforming protein RhoA) acts on [this gene product] [REACH; PMID 12067241]
A6HC66 regulates transcription of [this gene product] [HTRIdb, PAZAR, DoRothEA confidence D; PMID 19828020]
Transcription factors without a cited paper, each regulates transcription of [this gene product]: A0A8I5ZMQ8, E2f4, Esr1, Foxa1, Foxp1, Gata2, Gata3, Hnf4a, Tal1, Tfap2c [PAZAR, DoRothEA confidence D]; E2f6, Foxp2, Sp4 [ReMap, DoRothEA confidence D]

Target: Marcks
Identifier: F1LMW7